# Traes_5BL_B6051DD37 targets (part 4 of 5)

Organism: Triticum aestivum
Source: PlantRegMap

Genes with the motif in their promoter, continued:
EPlTAEG00000005024 EPlTAEG00000008998 Traes_5BL_FC117F108 Traes_4BS_C4AE842F3 Traes_6BL_DF0BE6372 EPlTAEG00000003352 EPlTAEG00000004736 EPlTAEG00000007449 EPlTAEG00000002619 EPlTAEG00000004051 Traes_5BL_F1E1934A0 EPlTAEG00000003719 EPlTAEG00000000096 EPlTAEG00000003118 EPlTAEG00000000875 EPlTAEG00000007802 EPlTAEG00000006117 Traes_2DS_FDF701AA7 Traes_2BL_148233785 Traes_7DS_02539EB3B Traes_4AL_3F4D07C98 Traes_4AL_416A78462 EPlTAEG00000006987 EPlTAEG00000001144 TRAES3BF082100090CFD_g
EPlTAEG00000006821 EPlTAEG00000000121 EPlTAEG00000008790 EPlTAEG00000009676 TRAES3BF032300070CFD_ncg EPlTAEG00000002362 EPlTAEG00000003538 EPlTAEG00000007760 EPlTAEG00000007680 Traes_4BL_66ED55B9E EPlTAEG00000005646 EPlTAEG00000001189 EPlTAEG00000003889 EPlTAEG00000005930 Traes_7DL_55047B91E EPlTAEG00000005882 EPlTAEG00000008760 Traes_2BL_A0786494A EPlTAEG00000004771 EPlTAEG00000000394 EPlTAEG00000000720 EPlTAEG00000003666 EPlTAEG00000001877 EPlTAEG00000000742 EPlTAEG00000009664
TRAES3BF092300040CFD_g EPlTAEG00000005615 EPlTAEG00000003179 EPlTAEG00000007271 EPlTAEG00000003084 EPlTAEG00000006418 EPlTAEG00000002654 EPlTAEG00000003950 EPlTAEG00000000422 Traes_2BS_75916275A EPlTAEG00000001399 EPlTAEG00000008508 Traes_3AL_1D3AC6FEA EPlTAEG00000001821 EPlTAEG00000004191 Traes_4DL_148233785 Traes_7AS_DAEBB4E87 Traes_2DL_BDECC07BD EPlTAEG00000008581 Traes_7AL_39170D700 EPlTAEG00000007301 Traes_2AL_69CC92E45 EPlTAEG00000005291 EPlTAEG00000008202 EPlTAEG00000005297
EPlTAEG00000007900 Traes_7DS_8D414FB4F Traes_4AL_53B9504F1 Traes_2BL_0152DB0B4 EPlTAEG00000008040 EPlTAEG00000009600 EPlTAEG00000007624 Traes_3B_07317CB79 TRAES3BF032700110CFD_g Traes_7DS_665A19612 EPlTAEG00000006135 EPlTAEG00000008754 EPlTAEG00000005556 EPlTAEG00000002868 Traes_1AL_B8FB4A274 TRAES3BF039600020CFD_TG EPlTAEG00000005618 EPlTAEG00000005604 EPlTAEG00000000711 EPlTAEG00000005398 Traes_4DL_AF0869DDB Traes_6BS_0CE341A68 Traes_6DS_345C62BE6 EPlTAEG00000004481 EPlTAEG00000002850
EPlTAEG00000006531 EPlTAEG00000002213 EPlTAEG00000000803 Traes_1BL_1C2281DB6 EPlTAEG00000006509 Traes_5BL_FF9AA4B58 EPlTAEG00000000482 EPlTAEG00000009334 EPlTAEG00000008497 EPlTAEG00000008445 EPlTAEG00000006336 EPlTAEG00000002258 EPlTAEG00000002534 TRAES3BF071300080CFD_g EPlTAEG00000003427 EPlTAEG00000002095 EPlTAEG00000009084 EPlTAEG00000007056 EPlTAEG00000008055 EPlTAEG00000008309 EPlTAEG00000002933 EPlTAEG00000000250 Traes_6BL_5D3EEF640 EPlTAEG00000008841 Traes_1BS_B00164D10
EPlTAEG00000006750 EPlTAEG00000004836 EPlTAEG00000003698 Traes_1DL_0ED1C5B8E EPlTAEG00000009284 Traes_2BS_EED882884 TRAES3BF024700080CFD_g EPlTAEG00000000122 EPlTAEG00000002448 EPlTAEG00000009453 EPlTAEG00000009162 Traes_4AL_97349C71F EPlTAEG00000001318 EPlTAEG00000007298 Traes_4AL_C6278AB8E EPlTAEG00000000466 EPlTAEG00000005104 EPlTAEG00000005413 Traes_2DS_9EF7CE4FD EPlTAEG00000001691 EPlTAEG00000009602 EPlTAEG00000007106 Traes_6AS_E0D4EE42F EPlTAEG00000004866 EPlTAEG00000009018
Traes_5AL_83C2FC849 EPlTAEG00000003502 EPlTAEG00000001976 EPlTAEG00000003699 EPlTAEG00000001293 Traes_6AS_F88248906 EPlTAEG00000005910 Traes_2DL_4304CCAF6 EPlTAEG00000007105 EPlTAEG00000003350 Traes_5DS_90A7CCCBE EPlTAEG00000002154 Traes_6AL_2883E87C3 EPlTAEG00000000532 EPlTAEG00000001476 EPlTAEG00000008257 EPlTAEG00000006544 Traes_1AL_ACFF1FE08 EPlTAEG00000004019 EPlTAEG00000003216 EPlTAEG00000008552 EPlTAEG00000001638 Traes_4AL_A9E7CD7B8 EPlTAEG00000006142 EPlTAEG00000007084
Traes_4BL_E1466E433 Traes_4DS_DD4B05441 EPlTAEG00000009680 EPlTAEG00000005996 Traes_4AS_B726A789E Traes_4BL_0E4618077 EPlTAEG00000009697 Traes_6DL_E4582581B Traes_5BS_1D2221052 EPlTAEG00000009589 EPlTAEG00000005055 TRAES3BF053100060CFD_TG EPlTAEG00000000892 EPlTAEG00000002765 Traes_4DL_C45CC74F7 Traes_6DL_73D86C990 EPlTAEG00000002913 EPlTAEG00000008886 EPlTAEG00000000149 Traes_5BL_4D87B041B EPlTAEG00000009098 EPlTAEG00000002398 EPlTAEG00000007293 EPlTAEG00000005260 EPlTAEG00000001897
EPlTAEG00000002159 TRAES3BF092000040CFD_g TRAES3BF008100030CFD_g EPlTAEG00000001262 Traes_3AS_BFA5B1444 Traes_7AL_A1ECABC74 Traes_7AS_0F06B16DE EPlTAEG00000008726 EPlTAEG00000001798 EPlTAEG00000000857 EPlTAEG00000006092 EPlTAEG00000003618 EPlTAEG00000008091 EPlTAEG00000000642 EPlTAEG00000005803 Traes_3DS_67E28C18D EPlTAEG00000002013 EPlTAEG00000008974 EPlTAEG00000008108 EPlTAEG00000002479 EPlTAEG00000000009 EPlTAEG00000008861 EPlTAEG00000005194 EPlTAEG00000006799 EPlTAEG00000001889
EPlTAEG00000005831 EPlTAEG00000006947 Traes_2BS_D721EB551 Traes_6AS_EE73C76541 EPlTAEG00000008725 Traes_2AS_995A27C9E EPlTAEG00000002288 EPlTAEG00000005324 EPlTAEG00000004855 Traes_5BL_B6051DD37 EPlTAEG00000002392 EPlTAEG00000000077 EPlTAEG00000004777 EPlTAEG00000007888 EPlTAEG00000004791 EPlTAEG00000002943 EPlTAEG00000007549 EPlTAEG00000005574 Traes_6BS_588C1778B EPlTAEG00000009639 Traes_7BL_9EF41181D EPlTAEG00000002369 EPlTAEG00000009267 EPlTAEG00000007587 Traes_5BS_5B7315F37
EPlTAEG00000006633 EPlTAEG00000000657 Traes_6DL_3E0EBD8FB EPlTAEG00000009574 EPlTAEG00000005470 Traes_6AS_12868938A EPlTAEG00000007362 EPlTAEG00000000205 EPlTAEG00000002640 EPlTAEG00000001040 EPlTAEG00000001035 EPlTAEG00000001112 EPlTAEG00000009302 EPlTAEG00000004023 EPlTAEG00000002907 EPlTAEG00000000874 EPlTAEG00000002101 Traes_5DL_5DDB200C5 EPlTAEG00000008903 EPlTAEG00000006317 EPlTAEG00000005600 EPlTAEG00000000893 EPlTAEG00000008939 EPlTAEG00000000815 Traes_1AL_1150485FE
Traes_4BS_CB415F5FE EPlTAEG00000001795 EPlTAEG00000006005 Traes_2DS_E533726D9 Traes_5BL_D2D4B3460 EPlTAEG00000001137 EPlTAEG00000000734 EPlTAEG00000005621 EPlTAEG00000007499 EPlTAEG00000001937 EPlTAEG00000009512 EPlTAEG00000002569 EPlTAEG00000009482 Traes_4AS_9016EEA44 EPlTAEG00000000327 EPlTAEG00000005439 EPlTAEG00000007263 Traes_5AS_3756D76451 EPlTAEG00000000441 EPlTAEG00000007812 EPlTAEG00000008337 EPlTAEG00000007563 EPlTAEG00000002426 EPlTAEG00000001901 EPlTAEG00000009727
EPlTAEG00000002777 Traes_7BS_E67B3797A Traes_1DS_8794D6442 TRAES3BF067800040CFD_g EPlTAEG00000004449 EPlTAEG00000009336 EPlTAEG00000004608 EPlTAEG00000002267 EPlTAEG00000005725 EPlTAEG00000005144 EPlTAEG00000008768 EPlTAEG00000004287 EPlTAEG00000008492 EPlTAEG00000009280 EPlTAEG00000009293 Traes_3AS_F90BB6FD2 EPlTAEG00000008095 EPlTAEG00000005384 Traes_5BL_617E32F8C Traes_5BL_ED508277A EPlTAEG00000001950 EPlTAEG00000004962 EPlTAEG00000000863 EPlTAEG00000001858 TRAES3BF059300030CFD_g
EPlTAEG00000001671 EPlTAEG00000000929 EPlTAEG00000006631 EPlTAEG00000009174 EPlTAEG00000004010 Traes_5AL_2525FF4C7 EPlTAEG00000000569 EPlTAEG00000007892 Traes_4DS_91871A01B TRAES3BF082100080CFD_g Traes_4BL_AD258E8D0 EPlTAEG00000009134 Traes_2AL_970DA32C9 EPlTAEG00000002126 Traes_4BS_5168F7165 EPlTAEG00000006763 EPlTAEG00000000886 EPlTAEG00000003657 EPlTAEG00000000084 EPlTAEG00000000228 Traes_7AS_CD5FAEFB1 EPlTAEG00000000254 Traes_2AS_46689D86C EPlTAEG00000006668 EPlTAEG00000001642
EPlTAEG00000003545 EPlTAEG00000004050 Traes_3AS_218FF14E0 EPlTAEG00000005883 Traes_4AS_8E594F267 EPlTAEG00000006397 EPlTAEG00000003791 EPlTAEG00000008422 Traes_5DL_982F22239 EPlTAEG00000003562 EPlTAEG00000008427 Traes_3DS_3847F8C23 EPlTAEG00000008931 EPlTAEG00000007143 Traes_6AL_27B8E50C4 EPlTAEG00000002074 EPlTAEG00000000024 EPlTAEG00000000673 Traes_6BL_9CDB8BB3B EPlTAEG00000001457 EPlTAEG00000000753 EPlTAEG00000007932 EPlTAEG00000008747 EPlTAEG00000000282 EPlTAEG00000005494
Traes_3DL_A99277310 EPlTAEG00000000692 EPlTAEG00000001218 Traes_5DL_724B74784 EPlTAEG00000007108 EPlTAEG00000008911 Traes_5DL_31C810B28 Traes_3AL_0360C0D50 EPlTAEG00000003218 EPlTAEG00000000305 TRAES3BF273400020CFD_g EPlTAEG00000005009 EPlTAEG00000004187 Traes_6AS_71DD6D6B2 Traes_6AS_1558D1A4C EPlTAEG00000009198 EPlTAEG00000007696 EPlTAEG00000003701 EPlTAEG00000000032 EPlTAEG00000000111 EPlTAEG00000005878 Traes_2BL_097A7B03D EPlTAEG00000009083 EPlTAEG00000008988 EPlTAEG00000007714
EPlTAEG00000007612 EPlTAEG00000009182 EPlTAEG00000003963 EPlTAEG00000008753 Traes_7AS_0A3C6D836 Traes_2AL_07F9FBA9B EPlTAEG00000001322 EPlTAEG00000007859 EPlTAEG00000009008 EPlTAEG00000008019 Traes_7DS_7CE5D9F71 EPlTAEG00000007636 Traes_5BL_D6CB17D7B EPlTAEG00000002831 EPlTAEG00000008637 EPlTAEG00000009541 EPlTAEG00000008189 EPlTAEG00000008647 Traes_6DS_148233785 TRAES3BF083000020CFD_g EPlTAEG00000003408 EPlTAEG00000001949 Traes_4AL_5BC6E4041 EPlTAEG00000002919 Traes_1BS_228D5BA15
EPlTAEG00000009233 EPlTAEG00000003554 Traes_7AS_70ED86B15 EPlTAEG00000005981 EPlTAEG00000006328 Traes_4DS_28744A912 EPlTAEG00000000048 EPlTAEG00000004871 EPlTAEG00000000164 EPlTAEG00000001972 EPlTAEG00000007570 EPlTAEG00000005662 EPlTAEG00000002380 EPlTAEG00000009163 EPlTAEG00000000927 EPlTAEG00000009078 EPlTAEG00000001023 Traes_7BL_F75053741 Traes_6AL_0B4D77B49 Traes_3AS_8F85243EB EPlTAEG00000000717 EPlTAEG00000003647 Traes_3AL_F94E07A9D EPlTAEG00000000951 EPlTAEG00000000682
EPlTAEG00000005827 Traes_3B_3C28DF3CE EPlTAEG00000004807 Traes_2DL_304E62CCE Traes_5BL_148233785 EPlTAEG00000005283 Traes_5DS_C8143B6F5 EPlTAEG00000003468 Traes_7DS_CA61ECF35 EPlTAEG00000000921 EPlTAEG00000001847 EPlTAEG00000004852 EPlTAEG00000003582 EPlTAEG00000005921 EPlTAEG00000003616 Traes_3AS_BAEAABA02 Traes_4BS_1DDA7659A EPlTAEG00000000935 Traes_2BL_A01AE8ABA EPlTAEG00000009582 Traes_5BL_3B390119D EPlTAEG00000006214 EPlTAEG00000007207 EPlTAEG00000008639 EPlTAEG00000005310
EPlTAEG00000000382 EPlTAEG00000004314 EPlTAEG00000003886 EPlTAEG00000002591 Traes_5AL_8AF1A235B EPlTAEG00000007878 Traes_6BL_5F6B4EE8B EPlTAEG00000008949 EPlTAEG00000000192 EPlTAEG00000002996 EPlTAEG00000008414 Traes_7AL_CC239739D Traes_1AL_718B6291D EPlTAEG00000004127 EPlTAEG00000005071 EPlTAEG00000006240 EPlTAEG00000003519 EPlTAEG00000000118 Traes_7BL_AA4AFFA61 Traes_4DS_319EE0051 EPlTAEG00000000762 EPlTAEG00000005571 Traes_1AL_12C7665B7 EPlTAEG00000003430 EPlTAEG00000006487
EPlTAEG00000003742 EPlTAEG00000002936 Traes_5DL_F08C3E995 EPlTAEG00000009237 Traes_5BL_0EC4788EF EPlTAEG00000000189 EPlTAEG00000004758 EPlTAEG00000003621 EPlTAEG00000007347 EPlTAEG00000004455 EPlTAEG00000002324 EPlTAEG00000006660 TRAES3BF045500090CFD_g Traes_5DL_4FA97F8DC EPlTAEG00000005322 EPlTAEG00000005837 Traes_7DL_2F4DFCBA1 EPlTAEG00000001601 EPlTAEG00000001692 EPlTAEG00000003856 EPlTAEG00000009264 EPlTAEG00000008062 EPlTAEG00000004245 EPlTAEG00000005526 Traes_4DS_148233785
EPlTAEG00000000197 EPlTAEG00000001956 EPlTAEG00000009504 EPlTAEG00000007426 EPlTAEG00000000663 EPlTAEG00000002963 EPlTAEG00000006116 EPlTAEG00000009405 EPlTAEG00000003481 EPlTAEG00000009573 Traes_6BL_8172FCEB8 Traes_2BS_4D515766C EPlTAEG00000004785 EPlTAEG00000000059 EPlTAEG00000004154 EPlTAEG00000000529 Traes_1DL_266F0C7CE Traes_4AS_C640E3746 EPlTAEG00000003090 Traes_2BS_D5A97B888 Traes_5DL_04CD1FDBC Traes_7BL_BDFACD619 EPlTAEG00000006762 EPlTAEG00000000493 EPlTAEG00000003798
EPlTAEG00000001808 EPlTAEG00000004584 EPlTAEG00000001271 EPlTAEG00000000526 EPlTAEG00000009346 EPlTAEG00000005722 EPlTAEG00000002119 EPlTAEG00000006794 EPlTAEG00000007806 EPlTAEG00000001861 EPlTAEG00000004071 EPlTAEG00000000919 Traes_6AL_CFE60316E EPlTAEG00000007064 Traes_4BL_F32BE741E EPlTAEG00000007046 EPlTAEG00000007117 Traes_2AL_AC43CCA08 TRAES3BF106300010CFD_g EPlTAEG00000005503 EPlTAEG00000002697 EPlTAEG00000005047 EPlTAEG00000004640 EPlTAEG00000003056 EPlTAEG00000005485
EPlTAEG00000007694 EPlTAEG00000007377 Traes_6AS_D3F184617 EPlTAEG00000005259 Traes_3AL_731AE8008 EPlTAEG00000005518 EPlTAEG00000007081 EPlTAEG00000006030 EPlTAEG00000000622 EPlTAEG00000001676 EPlTAEG00000008856 EPlTAEG00000006608 EPlTAEG00000004725 Traes_4BS_D23CCB755 EPlTAEG00000004225 EPlTAEG00000003232 EPlTAEG00000007075 EPlTAEG00000008145 EPlTAEG00000005741 Traes_6AS_A92DEAA15 EPlTAEG00000008351 EPlTAEG00000004560 EPlTAEG00000005717 EPlTAEG00000000896 TRAES3BF010100040CFD_g
EPlTAEG00000001935 EPlTAEG00000000357 Traes_6DL_C95EE9941 Traes_3DS_44695941E EPlTAEG00000003838 EPlTAEG00000007350 EPlTAEG00000000490 Traes_5DL_B5689CC0A EPlTAEG00000002744 EPlTAEG00000006202 EPlTAEG00000008964 EPlTAEG00000003431 EPlTAEG00000008569 EPlTAEG00000007398 EPlTAEG00000000648 Traes_5BS_F45F6DEC9 EPlTAEG00000006300 EPlTAEG00000002025 Traes_2DS_AF9289354 Traes_2DL_93B7A68A41 Traes_4DL_10A084C82 EPlTAEG00000002364 Traes_7DL_2B7027E46 EPlTAEG00000005570 EPlTAEG00000008672
EPlTAEG00000001092 EPlTAEG00000004412 EPlTAEG00000000853 EPlTAEG00000008683 EPlTAEG00000002014 EPlTAEG00000006079 Traes_7AL_B39135D55 Traes_4AL_6BCC55248 EPlTAEG00000002259 Traes_7DL_EBEF5B3FC EPlTAEG00000005705 EPlTAEG00000005067 EPlTAEG00000005490 EPlTAEG00000002357 EPlTAEG00000006666 EPlTAEG00000002986 EPlTAEG00000003380 EPlTAEG00000005529 EPlTAEG00000007682 EPlTAEG00000001843 EPlTAEG00000009370 EPlTAEG00000003165 EPlTAEG00000005982 EPlTAEG00000008618 EPlTAEG00000006188
EPlTAEG00000009472 Traes_5BS_1AC8D3009 Traes_5BL_3856A4881 Traes_3DL_19D825ED6 Traes_7BS_601206A5E EPlTAEG00000008794 Traes_2AS_EE80EF583 Traes_2BL_FC8887901 Traes_1BS_1514DE4E9 Traes_5DL_84B58D2FF EPlTAEG00000007908 Traes_4BS_8D508569E EPlTAEG00000004819 Traes_6BS_4B2A281ED EPlTAEG00000009085 EPlTAEG00000000791 EPlTAEG00000004013 EPlTAEG00000000798 Traes_7AL_E4B225B36 EPlTAEG00000005911 EPlTAEG00000007727 EPlTAEG00000001127 EPlTAEG00000008208 EPlTAEG00000005970 EPlTAEG00000002548
EPlTAEG00000006550 EPlTAEG00000004845 Traes_4BL_78E3DC422 EPlTAEG00000005123 Traes_4AS_842E17DC02 EPlTAEG00000004631 EPlTAEG00000001993 Traes_2DL_1D7E8F1E91 EPlTAEG00000001163 Traes_4BS_0B80EB8AF EPlTAEG00000002001 EPlTAEG00000005188 EPlTAEG00000000644 EPlTAEG00000007083 EPlTAEG00000003342 Traes_3AL_EA1728900 EPlTAEG00000008298 EPlTAEG00000009094 EPlTAEG00000003306 Traes_4DL_F84CBD868 Traes_4AL_57F62E2EE EPlTAEG00000009195 Traes_1DS_AF1AE931D EPlTAEG00000002726 Traes_2DS_6B79F7E51
Traes_5BS_5DC7489A0 EPlTAEG00000006525 EPlTAEG00000005190 EPlTAEG00000001136 Traes_4BL_420A6CD91 Traes_7BL_B7D8714F1 Traes_1BL_6DECBD72F Traes_2BL_EEE025206 EPlTAEG00000004192 EPlTAEG00000005212 Traes_3AL_D6F0214F4 Traes_1DS_BF39DE1B4 Traes_4DS_2153F5325 EPlTAEG00000002269 Traes_5DL_0D33DBD10 Traes_2DS_38ABD9CF4 EPlTAEG00000008564 EPlTAEG00000006721 EPlTAEG00000007470 Traes_5DL_4C19325A8 EPlTAEG00000005764 EPlTAEG00000000507 EPlTAEG00000008972 EPlTAEG00000006324 EPlTAEG00000001346
EPlTAEG00000004762 EPlTAEG00000002861 EPlTAEG00000007941 Traes_2AL_30A6C41B0 Traes_4AS_842E17DC01 EPlTAEG00000000224 EPlTAEG00000001193 Traes_5BL_6E99418D1 EPlTAEG00000009356 EPlTAEG00000002204 EPlTAEG00000005293 Traes_7AS_CD5A3C7F1 EPlTAEG00000000090 Traes_6AS_A40580BCA EPlTAEG00000006718 Traes_3AL_C8E699924 EPlTAEG00000005057 EPlTAEG00000004768 Traes_1DL_09806EAD5 EPlTAEG00000006358 Traes_7BL_7062E29BF EPlTAEG00000005686 EPlTAEG00000002279 EPlTAEG00000001175 Traes_6AS_1DE6C21B8
EPlTAEG00000001721 EPlTAEG00000003594 EPlTAEG00000008168 EPlTAEG00000001482 EPlTAEG00000007956 EPlTAEG00000005388 Traes_3AS_FAF3FEF4C Traes_4AS_D6E6B310D EPlTAEG00000009687 EPlTAEG00000004370 EPlTAEG00000008513 EPlTAEG00000004175 Traes_4DS_EB7A5C35C Traes_5BS_65075BADD EPlTAEG00000002855 EPlTAEG00000002464 EPlTAEG00000001741 EPlTAEG00000004011 EPlTAEG00000003829 EPlTAEG00000006334 EPlTAEG00000003372 EPlTAEG00000006235 EPlTAEG00000003160 EPlTAEG00000000614 Traes_7DS_9AC0184B3
EPlTAEG00000003060 EPlTAEG00000006549 EPlTAEG00000001207 EPlTAEG00000000533 EPlTAEG00000002043 Traes_3AL_16224A14E Traes_4BL_BC34849FB EPlTAEG00000003913 TRAES3BF102700030CFD_g EPlTAEG00000004379 EPlTAEG00000003068 Traes_6AL_5FFF73A6E EPlTAEG00000002388 EPlTAEG00000001508 EPlTAEG00000005873 Traes_2BL_D050FD5CB EPlTAEG00000003764 EPlTAEG00000002621 EPlTAEG00000009748 EPlTAEG00000005480 Traes_1BL_9828D7165 EPlTAEG00000006089 EPlTAEG00000008058 Traes_2AL_F6907054B EPlTAEG00000006966
Traes_2AL_D984DA15E EPlTAEG00000009324 EPlTAEG00000002858 EPlTAEG00000008289 EPlTAEG00000003746 EPlTAEG00000001009 EPlTAEG00000006355 EPlTAEG00000007576 EPlTAEG00000006857 EPlTAEG00000009034 EPlTAEG00000003892 EPlTAEG00000004297 EPlTAEG00000009111 EPlTAEG00000006541 Traes_7BL_BC0299E27 EPlTAEG00000000653 EPlTAEG00000000802 EPlTAEG00000001749 EPlTAEG00000002177 Traes_2DL_37392F721 EPlTAEG00000000343 EPlTAEG00000003688 EPlTAEG00000001524 EPlTAEG00000003224 EPlTAEG00000006099
EPlTAEG00000008333 EPlTAEG00000005309 EPlTAEG00000002033 EPlTAEG00000007898 EPlTAEG00000007028 EPlTAEG00000000206 EPlTAEG00000000279 EPlTAEG00000002000 EPlTAEG00000004820 EPlTAEG00000007862 EPlTAEG00000007887 EPlTAEG00000005252 EPlTAEG00000002238 EPlTAEG00000008435 EPlTAEG00000007879 Traes_2BS_148233785 EPlTAEG00000003415 EPlTAEG00000008441 EPlTAEG00000007884 Traes_1AL_093513BF1 Traes_6DL_1654E6688 EPlTAEG00000007568 EPlTAEG00000006288 EPlTAEG00000003664 EPlTAEG00000008850
Traes_3AL_044AD40A4 EPlTAEG00000005209 EPlTAEG00000009414 EPlTAEG00000007481 EPlTAEG00000008504 EPlTAEG00000000781 EPlTAEG00000003638 EPlTAEG00000004889 EPlTAEG00000004435 EPlTAEG00000002623 EPlTAEG00000009419 EPlTAEG00000000606 EPlTAEG00000007391 EPlTAEG00000007798 EPlTAEG00000002355 Traes_4AS_34DFBA49B EPlTAEG00000001622 Traes_2DL_812D4299D EPlTAEG00000003033 EPlTAEG00000008705 EPlTAEG00000003026 EPlTAEG00000009176 EPlTAEG00000003620 Traes_5DS_BD5BEA132 EPlTAEG00000004784
EPlTAEG00000003656 EPlTAEG00000002594 EPlTAEG00000006295 Traes_1DL_4F47319EC EPlTAEG00000006085 EPlTAEG00000007087 EPlTAEG00000004751 EPlTAEG00000008106 EPlTAEG00000007238 Traes_7BL_D4D9EEAFE Traes_6BL_0D20315E2 EPlTAEG00000002876 EPlTAEG00000002613 EPlTAEG00000006195 EPlTAEG00000001740 Traes_1AL_16830BB46 EPlTAEG00000007707 EPlTAEG00000008079 EPlTAEG00000003417 EPlTAEG00000005593 EPlTAEG00000001687 Traes_2DL_CA1EAD2A3 EPlTAEG00000008462 EPlTAEG00000004754 EPlTAEG00000003050
EPlTAEG00000005691 EPlTAEG00000003021 EPlTAEG00000008764 Traes_5AL_737DE6F9D EPlTAEG00000009194 EPlTAEG00000005931 EPlTAEG00000008475 Traes_6DL_876082235 Traes_3AS_39170D700 EPlTAEG00000002212 Traes_6AL_5BC753680 EPlTAEG00000006431 EPlTAEG00000005553 EPlTAEG00000009537 EPlTAEG00000006016 EPlTAEG00000006014 EPlTAEG00000007920 EPlTAEG00000009311 EPlTAEG00000005486 EPlTAEG00000009057 EPlTAEG00000004288 EPlTAEG00000004369 EPlTAEG00000003899 Traes_2BS_CC782D96D Traes_4BS_2F9F9656E
EPlTAEG00000005073 EPlTAEG00000009683 EPlTAEG00000003961 EPlTAEG00000006524 EPlTAEG00000003258 EPlTAEG00000005087 Traes_7BL_A3E459CAF EPlTAEG00000003625 Traes_4AL_C35DFAE33 EPlTAEG00000004535 EPlTAEG00000006430 Traes_5BS_4A9227BEE EPlTAEG00000006777 EPlTAEG00000009387 EPlTAEG00000009672 EPlTAEG00000001849 EPlTAEG00000000763 EPlTAEG00000009529 EPlTAEG00000007843 EPlTAEG00000002414 Traes_7BL_2782B04F1 EPlTAEG00000005832 EPlTAEG00000007856 EPlTAEG00000008851 Traes_2AL_41D3735541
EPlTAEG00000006217 EPlTAEG00000005292 EPlTAEG00000001429 EPlTAEG00000006335 EPlTAEG00000003760 EPlTAEG00000008770 EPlTAEG00000005840 EPlTAEG00000003416 Traes_1BL_C2C83A846 EPlTAEG00000007942 EPlTAEG00000008689 EPlTAEG00000003095 Traes_3DL_710C7141D EPlTAEG00000005034 EPlTAEG00000005997 Traes_7BS_20BB970B7 Traes_5DL_6A65DA50B EPlTAEG00000008364 EPlTAEG00000001488 EPlTAEG00000005207 EPlTAEG00000006259 EPlTAEG00000008325 Traes_7AL_8258AAE78 EPlTAEG00000009087 EPlTAEG00000000483
EPlTAEG00000002992 EPlTAEG00000005761 Traes_5DL_B88C54FF1 EPlTAEG00000005044 EPlTAEG00000002814 EPlTAEG00000002598 Traes_7BL_530E9D756 EPlTAEG00000007150 EPlTAEG00000006505 EPlTAEG00000006671 Traes_7DS_E1211276E EPlTAEG00000002712 EPlTAEG00000003754 EPlTAEG00000001506 EPlTAEG00000006776 EPlTAEG00000006172 EPlTAEG00000000662 EPlTAEG00000006115 Traes_4AL_AAB70FF2D EPlTAEG00000007523 EPlTAEG00000009411 Traes_2AL_960B5801B EPlTAEG00000004595 EPlTAEG00000007005 Traes_4BL_B5F347660
EPlTAEG00000004780 EPlTAEG00000003828 EPlTAEG00000008521 EPlTAEG00000009308 EPlTAEG00000002604 EPlTAEG00000008011 Traes_2BS_FC7AD3645 EPlTAEG00000004666 EPlTAEG00000004403 Traes_2BL_37E2C21EA EPlTAEG00000006392 EPlTAEG00000008656 TRAES3BF093200170CFD_g EPlTAEG00000003846 Traes_7AS_961F1236B EPlTAEG00000009277 EPlTAEG00000005434 EPlTAEG00000000372 EPlTAEG00000000596 Traes_7DL_7ECE3DCB9 Traes_4AL_21B5A9587 EPlTAEG00000007582 EPlTAEG00000005833 EPlTAEG00000006192 EPlTAEG00000006486
TRAES3BF021600280CFD_g EPlTAEG00000002892 EPlTAEG00000005206 Traes_7DS_D33485208 Traes_4AL_7FB86D710 Traes_4BL_F0766A7EC EPlTAEG00000007463 EPlTAEG00000000736 EPlTAEG00000005628 EPlTAEG00000003123 EPlTAEG00000004533 EPlTAEG00000002964 EPlTAEG00000007281 EPlTAEG00000007244 Traes_6AL_461C9D776 EPlTAEG00000000171 EPlTAEG00000004884 EPlTAEG00000002309 Traes_7BL_9E3A16286 Traes_1AS_8E2D0F848 EPlTAEG00000007626 EPlTAEG00000001333 TRAES3BF110300030CFD_g EPlTAEG00000009744 EPlTAEG00000005950
EPlTAEG00000004983 EPlTAEG00000004781 EPlTAEG00000001327 Traes_4BL_0726DD6EC Traes_6DL_39170D700 Traes_6BS_CE8D23A4C Traes_3DS_6C6CDF02B EPlTAEG00000006252 Traes_3AL_7B1110AB4 EPlTAEG00000000460 EPlTAEG00000002931 EPlTAEG00000000591 EPlTAEG00000002106 EPlTAEG00000004421 EPlTAEG00000001801 EPlTAEG00000001662 EPlTAEG00000002089 TRAES3BF039300040CFD_NCG Traes_4BL_5D0BF4744 Traes_2BS_FD058FB34 Traes_6DS_AA7F69F37 EPlTAEG00000005688 EPlTAEG00000001430 Traes_5BL_60FC12DA6 Traes_5BL_CC9E65237
EPlTAEG00000005842 EPlTAEG00000007825 Traes_7DL_287C054DC Traes_7AS_05E69C4C0 EPlTAEG00000003953 EPlTAEG00000002306 TRAES3BF080500050CFD_g EPlTAEG00000008454 EPlTAEG00000007744 EPlTAEG00000006587 EPlTAEG00000006615 EPlTAEG00000003779 EPlTAEG00000001450 EPlTAEG00000007378 EPlTAEG00000006484 EPlTAEG00000003799 Traes_2BL_C96835F4D Traes_2BS_1D691A35F Traes_1BS_C25C6D1AD Traes_1BL_148233785 EPlTAEG00000008801 EPlTAEG00000002390 Traes_2DS_73D197461 Traes_2BS_B713C8E76 EPlTAEG00000006534
Traes_2AS_BA10BE764 Traes_2AL_0748DBFA8 Traes_1AL_E15B0716A EPlTAEG00000000497 Traes_1DL_9F4FB113B EPlTAEG00000000444 Traes_4DL_041536715 Traes_4AL_AA0CC6D2F EPlTAEG00000002911 Traes_1DS_A938A0F56 Traes_7AS_1FB4ADA7E EPlTAEG00000005536 EPlTAEG00000001761 EPlTAEG00000003209 EPlTAEG00000006981 EPlTAEG00000003882 EPlTAEG00000007076 EPlTAEG00000000650 EPlTAEG00000000845 EPlTAEG00000005430 Traes_2DL_D7954415B EPlTAEG00000008978 EPlTAEG00000001898 Traes_2DS_565A57A46 EPlTAEG00000000458
EPlTAEG00000008611 EPlTAEG00000003029 Traes_1AS_136B61745 EPlTAEG00000004847 EPlTAEG00000006563 EPlTAEG00000001485 EPlTAEG00000008710 EPlTAEG00000002984 Traes_5BL_7D25D704A EPlTAEG00000002115 EPlTAEG00000003295 EPlTAEG00000009055 EPlTAEG00000006714 EPlTAEG00000001492 EPlTAEG00000003492 EPlTAEG00000001043 EPlTAEG00000008713 EPlTAEG00000002236 EPlTAEG00000005214 EPlTAEG00000007673 EPlTAEG00000003073 EPlTAEG00000001250 Traes_4AL_7D0134364 EPlTAEG00000004747 EPlTAEG00000005513
EPlTAEG00000003370 EPlTAEG00000002896 EPlTAEG00000006738 EPlTAEG00000002625 EPlTAEG00000000910 EPlTAEG00000005075 TRAES3BF091400380CFD_g EPlTAEG00000006230 Traes_2AL_E0C955837 EPlTAEG00000004753 EPlTAEG00000007940 Traes_2AS_90E3B2E76 TRAES3BF078500070CFD_g EPlTAEG00000001809 EPlTAEG00000005928 EPlTAEG00000001025 EPlTAEG00000006269 EPlTAEG00000000789 Traes_1DL_5477DD000 Traes_7BL_549B598C7 EPlTAEG00000008609 EPlTAEG00000005298 EPlTAEG00000006293 EPlTAEG00000005664 Traes_1DL_3489F95F6
EPlTAEG00000007748 EPlTAEG00000004680 EPlTAEG00000000825 EPlTAEG00000008558 EPlTAEG00000005766 EPlTAEG00000004458 EPlTAEG00000008140 EPlTAEG00000007749 EPlTAEG00000008162 EPlTAEG00000002481 EPlTAEG00000009406 EPlTAEG00000003478 Traes_3DS_B9EC86274 Traes_5AL_321A1699E EPlTAEG00000007846 EPlTAEG00000005205 EPlTAEG00000001905 EPlTAEG00000007796 Traes_3DL_F5A5680A5 Traes_2BS_04EF25AA7 EPlTAEG00000006298 EPlTAEG00000001076 EPlTAEG00000005070 Traes_7BS_63073AAEB Traes_1AS_1B1587F7D
